Ascorbate and aldarate metabolism - Prochlorococcus marinus MIT 9303
KEGG pathway pmf00053
Organism: Prochlorococcus marinus MIT 9303 (Prokaryotes > Bacteria > Cyanobacteriota > Prochlorococcus)
The steps and any description are KEGG's general ones. This genome's genes are matched to them by orthology.
Class: Metabolism > Carbohydrate metabolism

[UDP-GlcA/GalA biosynthesis, UDP-Glc => UDP-GlcA => UDP-GalA (module M00999, complete in this genome)]
Step 1: UDP-glucose => UDP-glucuronate. UDP-glucose + H2O + 2 NAD+ <=> UDP-glucuronate + 2 NADH + 2 H+ (R00286, EC 1.1.1.22). Catalysed by UDPglucose 6-dehydrogenase: ugd (P9303_25391).
Step 2: UDP-glucuronate <=> UDP-D-galacturonate (R01385, EC 5.1.3.6). Catalysed by UDP-glucuronate 4-epimerase: P9303_25381.

[Further reactions]
D-Glucuronolactone <=> D-Glucarate. D-Glucuronolactone + NAD+ + 2 H2O <=> D-Glucarate + NADH + H+ (R02957, EC 1.2.1.3). Catalysed by aldehyde dehydrogenase (NAD+): P9303_21711.
2,5-Dioxopentanoate <=> 2-Oxoglutarate. 2,5-Dioxopentanoate + NADP+ + H2O <=> 2-Oxoglutarate + NADPH + H+ (R00264, EC 1.2.1.3). Catalysed by aldehyde dehydrogenase (NAD+): P9303_21711.

[Modules complete in this genome]
UDP-GlcA/GalA biosynthesis, UDP-Glc => UDP-GlcA => UDP-GalA (M00999)
